DTDP-L-rhamnose biosynthesis in Bradyrhizobium neotropicale

Class: Carbohydrate biosynthesis. Proteins placed by automatic annotation (unreviewed entries).

Member: dTDP-4-dehydrorhamnose 3,5-epimerase (EC 5.1.3.13). Genes: AXW67_36820 (A0A176ZF96)
  dTDP-4-dehydro-6-deoxy-alpha-D-glucose = dTDP-4-dehydro-beta-L-rhamnose [RHEA:16969]
